Pathway: Sulfur relay system - Nostoc cf. commune
KEGG pathway ncf04122
Organism: Nostoc cf. commune (Prokaryotes > Bacteria > Cyanobacteriota > Nostoc)
Derived from the reference map by orthology, which does not show that the pathway is active here.
Only part of this genome's gene assignments is listed here.
Class: Genetic Information Processing > Folding, sorting and degradation

Ubiquitin and ubiquitin-like proteins (Ubls) are signalling messengers that control many cellular functions, such as cell proliferation, apoptosis, and DNA repair. It is suggested that Ub-protein modification evolved from prokaryotic sulfurtransfer systems. Molybdenum cofactor (Moco) and thiamin are sulfur-containing cofactors whose biosynthesis includes a key sulfur transfer step that uses unique sulfur carrier proteins, MoaD and ThiS. Ubiquitin, MoaD, and ThiS are all structurally related proteins whose C-termini are activated through adenylation by homologous E1-like enzymes. s2T biosynthesis may share similar chemistry with Moco and thiamin synthesis. In Saccharomyces cerevisiae, Urm1 and Uba4 function as part of a ubl protein conjugation system, though they have sequence homology to bacterial sulfur-transfer enzymes and the ability to function in sulfur transfer.

Interactions and regulation (reference wiring, genes placed by orthology):
Key: -> activation, -| inhibition, => induced expression, =| repressed expression, --- binding, -+- dissociation, ..> indirect effect, -/- lost interaction, ... state change.
nifS_2 -> ANSO36C_05590 [TST]/ANSO36C_42270 [TST]
nifS_2 -> moeB

Genes:
ANSO36C_05590: thiosulfate sulfurtransferase [K01011; EC 2.8.1.1, 2.8.1.2]
ANSO36C_42270: thiosulfate sulfurtransferase [K01011; EC 2.8.1.1, 2.8.1.2]
ycf40 (ANSO36C_16960): sulfur carrier protein [K03154]
ANSO36C_07390: molybdopterin synthase [K03635; EC 2.8.1.12]
moaC (ANSO36C_58500): (GenBank) cyclic pyranopterin monophosphate synthase accessory protein [K03637; EC 4.6.1.17]
moaB (ANSO36C_22460): (GenBank) molybdenum cofactor biosynthesis protein B [K03638; EC 2.7.7.75]
moaA (ANSO36C_19470): (GenBank) GTP 3',8-cyclase [K03639; EC 4.1.99.22]
nifS_2 (ANSO36C_43840): (GenBank) cysteine desulfurase [K04487; EC 2.8.1.7]
moeB (ANSO36C_59860): (GenBank) molybdenum cofactor biosynthesis protein MoeB [K21147; EC 2.7.7.80, 2.7.7.-, 2.8.1.11, 2.8.1.-]
